D-gluconate degradation in Leishmania donovani

Class: Carbohydrate acid metabolism. Proteins placed by automatic annotation (unreviewed entries).

Member: gluconokinase (EC 2.7.1.12). Genes: LdCL_280016500 (E9BJJ0)
  D-gluconate + ATP = 6-phospho-D-gluconate + ADP + H(+) [RHEA:19433]
